Pathway: Carbapenem biosynthesis - Aerococcus viridans
KEGG pathway avs00332
Organism: Aerococcus viridans (Prokaryotes > Bacteria > Bacilli > Aerococcus)
The steps and any description are KEGG's general ones. This genome's genes are matched to them by orthology.
Class: Metabolism > Biosynthesis of other secondary metabolites

Reactions
  L-Glutamate => L-Glutamyl 5-phosphate. ATP + L-Glutamate <=> ADP + L-Glutamyl 5-phosphate (R00239, EC 2.7.2.11). Catalysed by glutamate 5-kinase: AWM76_07975.
  L-Glutamyl 5-phosphate => L-Glutamate 5-semialdehyde. L-Glutamate 5-semialdehyde + Orthophosphate + NADP+ <=> L-Glutamyl 5-phosphate + NADPH + H+ (R03313, EC 1.2.1.41). Catalysed by glutamate-5-semialdehyde dehydrogenase: proA (AWM76_07980).
